# Viral life cycle - HIV-1 - Enhydra lutris kenyoni (northern sea otter)
KEGG pathway elk03250
Organism: Enhydra lutris kenyoni (northern sea otter) (Eukaryotes > Animals > Mammals > Carnivora)
Projected from a reference pathway through KEGG orthologs, so not all of it need apply to this organism.
Class: Genetic Information Processing > Information processing in viruses

## Interactions and regulation (reference wiring, genes placed by orthology)
  111160349 [HGS] binds 111149821 [TSG101].
  111157000 [PPIA] binds 111152071 [TRPO3].
  111152071 [TRPO3] binds 111157000 [PPIA].
  111156385 [RAN]/111157016 [RAN] binds 111147983 [XPO1].
  AFF4 binds 111145825 [CDK9], 111155538 [CCNT]/111157918 [CCNT] and MLLT3/MLLT1.
  111145825 [CDK9] phosphorylates 111149000 [WHSC2]/111145483 [COBRA1]/111141945 [TH1L] and 111151754 [SUPT4H1]/111161423 [SUPT5H].

## Genes
  111152580: furin isoform X1 [K01349; EC 3.4.21.75]
  111145825: cyclin-dependent kinase 9 [K02211; EC 2.7.11.22, 2.7.11.23]
  111157000: peptidyl-prolyl cis-trans isomerase A isoform X1 [K03767; EC 5.2.1.8]
  111143981: C-C chemokine receptor type 5 [K04180]
  111145588: C-X-C chemokine receptor type 4 [K04189]
  CREBBP (111156131): LOW QUALITY PROTEIN: CREB-binding protein [K04498; EC 2.3.1.48]
  EP300 (111157665): histone acetyltransferase p300 [K04498; EC 2.3.1.48]
  111151705: histone acetyltransferase KAT2A isoform X1 [K06062; EC 2.3.1.48]
  111155064: histone acetyltransferase KAT2B [K06062; EC 2.3.1.48]
  111159821: T-cell surface glycoprotein CD4 [K06454]
  111143976: bone marrow stromal cell antigen 2 [K06731]
  111156385: GTP-binding nuclear protein Ran isoform X1 [K07936]
  111157016: GTP-binding nuclear protein Ran-like [K07936]
  111162453: peptidyl-prolyl cis-trans isomerase NIMA-interacting 1 [K09578; EC 5.2.1.8]
  111155314: LOW QUALITY PROTEIN: microtubule-associated protein 1B [K10429]
  SMARCB1 (111142756): SWI/SNF-related matrix-associated actin-dependent regulator of chromatin subfamily B member 1 isoform X1 [K11648]
  111155833: LOW QUALITY PROTEIN: E3 SUMO-protein ligase RanBP2-like [K12172; EC 2.3.2.-]
  111160349: hepatocyte growth factor-regulated tyrosine kinase substrate [K12182]
  111149821: tumor susceptibility gene 101 protein isoform X1 [K12183]
  111140661: charged multivesicular body protein 4a [K12194]
  111141848: charged multivesicular body protein 4b [K12194]
  111160447: charged multivesicular body protein 6 isoform X1 [K12195]
  111152778: vacuolar protein sorting-associated protein 4A isoform X1 [K12196]
  111154260: vacuolar protein sorting-associated protein 4B [K12196]
  PDCD6IP (111159033): programmed cell death 6-interacting protein isoform X1 [K12200]
  111147983: exportin-1 [K14290]
  111156648: nuclear pore complex protein Nup153 isoform X1 [K14296]
  111155686: interferon-induced GTP-binding protein Mx [K14754]
  111155708: interferon-induced GTP-binding protein Mx [K14754]
  111151754: transcription elongation factor SPT4 [K15171]
  111161423: transcription elongation factor SPT5 [K15172]
  111149000: negative elongation factor A [K15179]
  111145483: negative elongation factor B [K15180]
  111141945: negative elongation factor C/D [K15181]
  AFF4 (111140846): AF4/FMR2 family member 4 [K15185]
  MLLT3 (111156605): protein AF-9 [K15187]
  MLLT1 (111161748): protein ENL isoform X1 [K15187]
  111155538: cyclin-T2 isoform X1 [K15188]
  111157918: cyclin-T1 isoform X1 [K15188]
  111152071: transportin-3 [K15436]
  111141937: deoxynucleoside triphosphate triphosphohydrolase SAMHD1 isoform X1 [K22544; EC 3.1.5.-]
  PSIP1 (111156572): PC4 and SFRS1-interacting protein [K25057]
  111148423: serine incorporator 5 [K25655]
  111141738: serine incorporator 3 [K25661]
  111153837: fasciculation and elongation protein zeta-1 [K25663]
  111151961: MyoD family inhibitor domain-containing protein [K27688]
